A KEGG organism pathway
Organism: Amborella trichopoda (Eukaryotes > Plants > Basal angiosperms > Amborella family)
Projected from a reference pathway through KEGG orthologs, so not all of it need apply to this organism.

Interactions and regulation (reference wiring, genes placed by orthology)
  PEX1 is linked to PEX6 (relation type not given).
  PEX7/18433295 [PEX7] is linked to PEX5 (relation type not given).
  PEX5 is linked to PEX14 (relation type not given).

Genes
  SSE1 (18447808): peroxisome biogenesis protein 16 [K13335]
  18428099: peroxisome biogenesis protein 3-2 [K13336]
  18428783: peroxisome biogenesis protein 19-2 [K13337]
  PEX1 (18443148): peroxisome biogenesis protein 1 [K13338; EC 3.6.4.-]
  PEX6 (18443067): peroxisome biogenesis protein 6 isoform X1 [K13339; EC 3.6.4.-]
  18433295: peroxisomal targeting signal 2 receptor [K13341]
  PEX7 (18445144): peroxisome biogenesis protein 7 [K13341]
  PEX5 (18447383): peroxisome biogenesis protein 5 isoform X1 [K13342]
  PEX14 (18434863): peroxisomal membrane protein PEX14 isoform X1 [K13343]
  PEX12 (18447332): peroxisome biogenesis protein 12 [K13345]
  PEX10 (18439408): peroxisome biogenesis factor 10 isoform X1 [K13346; EC 2.3.2.27]
  TED3 (18426684): peroxisome biogenesis protein 2 [K06664; EC 2.3.2.27, 2.3.2.36]
  18426258: protein sym-1 [K13347]
  18445786: peroxisomal membrane protein PMP22 isoform X1 [K13347]
  18447273: peroxisomal membrane protein PMP22 [K13347]
  18425627: PXMP2/4 family protein 4 [K13348]
  18426579: protein SYM1 [K13348]
  18431527: uncharacterized protein LOC18431527 [K13348]
  18431843: PXMP2/4 family protein 4 [K13348]
  18431232: peroxisomal adenine nucleotide carrier 1 [K13354]
  PXN (18437865): peroxisomal nicotinamide adenine dinucleotide carrier [K13354]
  18439680: peroxisomal nicotinamide adenine dinucleotide carrier [K13354]
  18428183: 2-hydroxyacyl-CoA lyase [K12261; EC 4.1.2.63]
  PAHX (18421937): phytanoyl-CoA dioxygenase [K00477; EC 1.14.11.18]
  ACX2 (18421970): acyl-coenzyme A oxidase 2, peroxisomal [K00232; EC 1.3.3.6]
  18428210: peroxisomal acyl-coenzyme A oxidase 1 [K00232; EC 1.3.3.6]
  ACX4 (18433442): acyl-coenzyme A oxidase 4, peroxisomal [K00232; EC 1.3.3.6]
  18442263: acyl-coenzyme A oxidase 3, peroxisomal [K00232; EC 1.3.3.6]
  18444168: 3-ketoacyl-CoA thiolase 2, peroxisomal [K07513; EC 2.3.1.16]
  SDRB (18421380): peroxisomal 2,4-dienoyl-CoA reductase isoform X1 [K13237; EC 1.3.1.124]
  DCI1 (18434447): delta(3,5)-Delta(2,4)-dienoyl-CoA isomerase, peroxisomal [K12663; EC 5.3.3.21]
  ABCD1 (18443208): ABC transporter D family member 1 isoform X1 [K25819; EC 7.6.2.4]
  18425966: long-chain-fatty-acid--[acyl-carrier-protein] ligase AEE15, chloroplastic isoform X1 [K01897; EC 6.2.1.3]
  18431294: long chain acyl-CoA synthetase 1 isoform X1 [K01897; EC 6.2.1.3]
  18431297: long chain acyl-CoA synthetase 1 isoform X1 [K01897; EC 6.2.1.3]
  18436747: long chain acyl-CoA synthetase 9, chloroplastic [K01897; EC 6.2.1.3]
  LACS4 (18440346): long chain acyl-CoA synthetase 4 [K01897; EC 6.2.1.3]
  18440881: long chain acyl-CoA synthetase 6, peroxisomal isoform X1 [K01897; EC 6.2.1.3]
  LACS2 (18445990): long chain acyl-CoA synthetase 2 [K01897; EC 6.2.1.3]
  LACS8 (18447598): long chain acyl-CoA synthetase 8 [K01897; EC 6.2.1.3]
  NUDX19 (18432657): nudix hydrolase 19, chloroplastic [K03426; EC 3.6.1.22]
  18434990: malonyl-CoA decarboxylase, mitochondrial isoform X1 [K01578; EC 4.1.1.9]
  18432608: fatty acyl-CoA reductase 2 [K13356; EC 1.2.1.84]
  18441328: fatty acyl-CoA reductase 3-like [K13356; EC 1.2.1.84]
  18441329: fatty acyl-CoA reductase 1 isoform X1 [K13356; EC 1.2.1.84]
  MK (18438097): mevalonate kinase isoform X3 [K00869; EC 2.7.1.36]
  AGT (18433220): serine--glyoxylate aminotransferase [K00830; EC 2.6.1.44, 2.6.1.45, 2.6.1.51]
  18430862: isocitrate dehydrogenase [NADP] isoform X3 [K00031; EC 1.1.1.42]
  18448410: isocitrate dehydrogenase [NADP] isoform X2 [K00031; EC 1.1.1.42]
  18440670: probable sarcosine oxidase [K00306; EC 1.5.3.1, 1.5.3.7]
  18427148: hydroxymethylglutaryl-CoA lyase, mitochondrial isoform X2 [K01640; EC 4.1.3.4]
  18427326: peroxisomal (S)-2-hydroxy-acid oxidase GLO1 [K11517; EC 1.1.3.15]
  18433745: peroxisomal (S)-2-hydroxy-acid oxidase GLO4 [K11517; EC 1.1.3.15]
  18424073: catalase-1/2 [K03781; EC 1.11.1.6]
  18424075: catalase-1/2 [K03781; EC 1.11.1.6]
  CSD2 (18428583): superoxide dismutase [Cu-Zn], chloroplastic [K04565; EC 1.15.1.1]
  CSD1 (18445195): superoxide dismutase [Cu-Zn] isoform X3 [K04565; EC 1.15.1.1]
  CSD3 (18448821): superoxide dismutase [Cu-Zn] 2 isoform X2 [K04565; EC 1.15.1.1]
  FSD2 (18429084): superoxide dismutase [Fe], chloroplastic isoform X1 [K04564; EC 1.15.1.1]
  18432270: superoxide dismutase [Mn] 1, mitochondrial [K04564; EC 1.15.1.1]
  FSD3 (18445372): superoxide dismutase [Fe] 2, chloroplastic [K04564; EC 1.15.1.1]
  18432832: xanthine dehydrogenase/oxidase [K00106; EC 1.17.1.4, 1.17.3.2]
  18439972: xanthine dehydrogenase 1 isoform X1 [K00106; EC 1.17.1.4, 1.17.3.2]
  IBR1 (18424885): tropinone reductase-like 3 [K11147; EC 1.1.-.-]

Name of this pathway: Peroxisome - Amborella trichopoda
KEGG pathway atr04146
Class: Cellular Processes > Transport and catabolism
